L-leucine biosynthesis in Massilia eburnea

Class: Amino-acid biosynthesis. Proteins placed by automatic annotation (unreviewed entries).

Sub-pathway: L-leucine from 3-methyl-2-oxobutanoate
Step 1 of 4: 2-isopropylmalate synthase (EC 2.3.3.13). Genes: leuA (GM658_00650, A0A6L6QBC4), leuA (GM658_21560, A0A6L6QMT8)
  3-methyl-2-oxobutanoate + acetyl-CoA + H2O = (2S)-2-isopropylmalate + CoA + H(+) [RHEA:21524]
Step 2 of 4: 3-isopropylmalate dehydratase (EC 4.2.1.33). Genes: leuC (GM658_12785, A0A6L6QHC5), leuD (GM658_12795, A0A6L6QIK8)
  (2R,3S)-3-isopropylmalate = (2S)-2-isopropylmalate [RHEA:32287]
Step 3 of 4: 3-isopropylmalate dehydrogenase (EC 1.1.1.85). Genes: leuB (GM658_12800, A0A6L6QHU6)
  (2R,3S)-3-isopropylmalate + NAD(+) = 4-methyl-2-oxopentanoate + CO2 + NADH [RHEA:32271]
